Selenocompound metabolism in unclassified Oscillospiraceae (metagenomic species pangenome msp_0855)
Subsystem of Gut microbiome atlas model msp_0855, a genome-scale metabolic model of unclassified Oscillospiraceae (metagenomic species pangenome msp_0855). It holds 7 reactions.
The model file names no subsystems; reactions are grouped by the subsystem or pathway that their identifiers have in BiGG, VMH, KEGG or MetaCyc, so a group may be only a fragment of its pathway.

1. Selenomethionine methanethiol-lyase (deaminating), EC 4.4.1.11
   H2O + Selenomethionine <-> NH3 + 2-Oxobutyrate + Methaneselenol  (cytosol)

2. O-Succinyl-L-homoserine succinate-lyase (adding cysteine), EC 2.5.1.48
   Selenocysteine + O-Succinylhomoserine <-> Succinate + H+ + Selenocystathionine  (cytosol)

3. Selenocystathionine L-homocysteine-lyase (deaminating), EC 4.4.1.8
   H2O + Selenocystathionine -> NH3 + Pyruvate + Selenohomocysteine  (cytosol)

4. O-Phosphorylhomoserine succinate-lyase (adding cysteine), EC 2.5.1.48
   Selenocysteine + O-Phosphorylhomoserine <-> Phosphate + H+ + Selenocystathionine  (cytosol)

5. Hydrogen selenide:NADP+ oxidoreductase, EC 1.8.1.-
   3 NADPH + 3 H+ + Selenite -> 3 H2O + 3 NADP + Selenide  (cytosol)

6. ATP:selenide, water phosphotransferase, EC 2.7.9.3
   H2O + ATP + Selenide <-> Phosphate + AMP + 2 H+ + Selenophosphate  (cytosol)

7. selenocysteine synthase, EC 2.9.1.1
   2 H+ + Selenophosphate + L-Seryl-tRNA(Sec) <-> Phosphate + L-Selenocysteinyl-tRNA(Sec)  (cytosol)